Organism: Oceanibaculum pacificum. Proteins placed by automatic annotation (unreviewed entries).

Sub-pathway: CDP-diacylglycerol from sn-glycerol 3-phosphate
Step 3 of 3: phosphatidate cytidylyltransferase (EC 2.7.7.41). Genes: AUP43_10330 (A0A154W157)
  a 1,2-diacyl-sn-glycero-3-phosphate + CTP + H(+) = a CDP-1,2-diacyl-sn-glycerol + diphosphate [RHEA:16229]

Pathway: CDP-diacylglycerol biosynthesis (phospholipid metabolism) in Oceanibaculum pacificum.
